# Pantothenate and CoA biosynthesis - Viridibacillus arvi
KEGG pathway vij00770
Organism: Viridibacillus arvi (Prokaryotes > Bacteria > Bacilli > Viridibacillus)
Genes are placed on KEGG's reference pathway by orthology. The organism may not use every step.
Class: Metabolism > Metabolism of cofactors and vitamins

Pantothenate biosynthesis, valine/L-aspartate => pantothenate (module M00119, complete in this genome):
1) L-Valine <=> 3-Methyl-2-oxobutanoic acid. L-Valine + 2-Oxoglutarate <=> 3-Methyl-2-oxobutanoic acid + L-Glutamate (R01214, EC 2.6.1.42). Catalysed by branched-chain amino acid aminotransferase: ilvE (JNUCC6_03765).
2) 3-Methyl-2-oxobutanoic acid => 2-Dehydropantoate. 5,10-Methylenetetrahydrofolate + 3-Methyl-2-oxobutanoic acid + H2O <=> Tetrahydrofolate + 2-Dehydropantoate (R01226, EC 2.1.2.11). Catalysed by 3-methyl-2-oxobutanoate hydroxymethyltransferase: panB (JNUCC6_21400).
3) 2-Dehydropantoate <=> (R)-Pantoate. (R)-Pantoate + NADP+ <=> 2-Dehydropantoate + NADPH + H+ (R02472, EC 1.1.1.169). Catalysed by 2-dehydropantoate 2-reductase: JNUCC6_19470.
4) New starting compound: L-Aspartate => beta-Alanine. L-Aspartate <=> beta-Alanine + CO2 (R00489, EC 4.1.1.11). Catalysed by aspartate 1-decarboxylase: panD (JNUCC6_21410).
5) (R)-Pantoate + beta-Alanine => Pantothenate. ATP + (R)-Pantoate + beta-Alanine <=> AMP + Diphosphate + Pantothenate (R02473, EC 6.3.2.1). Catalysed by pantoate--beta-alanine ligase: JNUCC6_21405.

Coenzyme A biosynthesis, pantothenate => CoA (module M00120, complete in this genome):
1) Pantothenate => D-4'-Phosphopantothenate. ATP + Pantothenate <=> ADP + D-4'-Phosphopantothenate (R03018, EC 2.7.1.33). Catalysed by type III pantothenate kinase: JNUCC6_14180; type II pantothenate kinase: coaW (JNUCC6_21690).
2) D-4'-Phosphopantothenate => (R)-4'-Phosphopantothenoyl-L-cysteine. CTP + D-4'-Phosphopantothenate + L-Cysteine <=> CMP + Diphosphate + (R)-4'-Phosphopantothenoyl-L-cysteine (R04231, EC 6.3.2.5). Catalysed by phosphopantothenoylcysteine decarboxylase / phosphopantothenate---cysteine ligase: coaBC (JNUCC6_19690).
3) (R)-4'-Phosphopantothenoyl-L-cysteine => Pantetheine 4'-phosphate. (R)-4'-Phosphopantothenoyl-L-cysteine <=> Pantetheine 4'-phosphate + CO2 (R03269, EC 4.1.1.36). Catalysed by phosphopantothenoylcysteine decarboxylase / phosphopantothenate---cysteine ligase: coaBC.
4) Pantetheine 4'-phosphate <=> Dephospho-CoA. ATP + Pantetheine 4'-phosphate <=> Diphosphate + Dephospho-CoA (R03035, EC 2.7.7.3). Catalysed by pantetheine-phosphate adenylyltransferase: coaD (JNUCC6_19415).
5) Dephospho-CoA => CoA. ATP + Dephospho-CoA <=> ADP + CoA (R00130, EC 2.7.1.24). Catalysed by dephospho-CoA kinase: JNUCC6_09635.

Further reactions:
- 3-Aminopropanal => beta-Alanine. 3-Aminopropanal + NAD+ + H2O <=> beta-Alanine + NADH + H+ (R00904, EC 1.2.1.3). Catalysed by aldehyde dehydrogenase (NAD+): JNUCC6_00820, JNUCC6_01965, JNUCC6_12420, JNUCC6_20805, JNUCC6_18895.
- CoA + Apo-[acyl-carrier protein] => Acyl-carrier protein + Adenosine 3',5'-bisphosphate. CoA + Apo-[acyl-carrier protein] <=> Adenosine 3',5'-bisphosphate + Acyl-carrier protein (R01625, EC 2.7.8.7, 2.7.8.-). Catalysed by holo-[acyl-carrier protein] synthase: JNUCC6_12765; 4'-phosphopantetheinyl transferase: JNUCC6_01535, JNUCC6_10280.
- Pyruvate => (S)-2-Acetolactate. (S)-2-Acetolactate + CO2 <=> 2 Pyruvate (R00226, EC 2.2.1.6). Catalysed by acetolactate synthase I/II/III large subunit: ilvB (JNUCC6_03755); acetolactate synthase I/III small subunit: ilvN (JNUCC6_03750).
- (S)-2-Acetolactate => (R)-2,3-Dihydroxy-3-methylbutanoate. (R)-2,3-Dihydroxy-3-methylbutanoate + NADP+ <=> (S)-2-Acetolactate + NADPH + H+ (R04439, EC 1.1.1.86). Catalysed by ketol-acid reductoisomerase: ilvC (JNUCC6_03745).
- (R)-2,3-Dihydroxy-3-methylbutanoate => 3-Methyl-2-oxobutanoic acid. (R)-2,3-Dihydroxy-3-methylbutanoate <=> 3-Methyl-2-oxobutanoic acid + H2O (R04441, EC 4.2.1.9). Catalysed by dihydroxy-acid dehydratase: ilvD (JNUCC6_03760).
- Pantetheine => Pantetheine 4'-phosphate. ATP + Pantetheine <=> ADP + Pantetheine 4'-phosphate (R02971, EC 2.7.1.33). Catalysed by type III pantothenate kinase: JNUCC6_14180; type II pantothenate kinase: coaW.
- N-((R)-Pantothenoyl)-L-cysteine => (R)-4'-Phosphopantothenoyl-L-cysteine. ATP + N-((R)-Pantothenoyl)-L-cysteine <=> ADP + (R)-4'-Phosphopantothenoyl-L-cysteine (R04391, EC 2.7.1.33). Catalysed by type III pantothenate kinase: JNUCC6_14180; type II pantothenate kinase: coaW.

Modules complete in this genome:
- Valine/isoleucine biosynthesis, pyruvate => valine / 2-oxobutanoate => isoleucine (M00019)
- Pantothenate biosynthesis, valine/L-aspartate => pantothenate (M00119)
- Coenzyme A biosynthesis, pantothenate => CoA (M00120)
